MapMan bin: RNA processing > pre-mRNA splicing > spliceosome-associated non-snRNP factor activities > splicing factor (SR30/34)
Species: Zea mays
Database: MapMan bin assignment (PLAZA 5.0)
Identifier: 16.2.6.1
Parent bin: RNA processing > pre-mRNA splicing > spliceosome-associated non-snRNP factor activities

Genes assigned to this bin (3):
- LOC100217203 (uncharacterized LOC100217203)
- LOC100284054 (pre-mRNA-splicing factor SF2)
- LOC100285019 (uncharacterized LOC100285019)
